Carbamoyl phosphate degradation in Thermohalobacter berrensis

Class: Metabolic intermediate metabolism. Proteins placed by automatic annotation (unreviewed entries).

Sub-pathway: CO(2) and NH(3) from carbamoyl phosphate
Step 1 of 1: carbamate kinase (EC 2.7.2.2). Genes: BET03_09510 (A0A419T6T5)
  hydrogencarbonate + NH4(+) + ATP = carbamoyl phosphate + ADP + H2O + H(+) [RHEA:10152]
